Dopamine biosynthesis in Atlantisia rogersi

Class: Catecholamine biosynthesis. Proteins placed by automatic annotation (unreviewed entries).

Other members. Genes: Th_0 (ATLROG_R05775, A0A7L3WGD8)
